Biosynthesis of various antibiotics - Corynebacterium felinum
KEGG pathway cfeu00998
Organism: Corynebacterium felinum (Prokaryotes > Bacteria > Actinomycetota > Corynebacterium)
The steps and any description are KEGG's general ones. This genome's genes are matched to them by orthology.
Class: Metabolism > Biosynthesis of other secondary metabolites

Reactions:
  Anthraniloyl-CoA => 2-Methylquinolin-4-ol. Anthraniloyl-CoA + 2 Malonyl-CoA <=> 2-Methylquinolin-4-ol + 3 CO2 + 3 CoA (R12049, EC 2.3.1.-). Catalysed by acyl carrier protein: acpP (CFELI_10090).
